# Fatty acid degradation - Sedimentibacter sp. zth1
KEGG pathway sedz00071
Organism: Sedimentibacter sp. zth1 (Prokaryotes > Bacteria > other Bacillota > Sedimentibacter)
Genes are placed on KEGG's reference pathway by orthology. The organism may not use every step.
Class: Metabolism > Lipid metabolism

[Reactions]
- Hexanoyl-CoA => trans-Hex-2-enoyl-CoA. Hexanoyl-CoA + FAD <=> trans-Hex-2-enoyl-CoA + FADH2 (R04751, EC 1.3.8.1). Catalysed by butyryl-CoA dehydrogenase: JYG23_08425.
- 3-Oxohexanoyl-CoA <=> Butanoyl-CoA + Acetyl-CoA. Acetyl-CoA + Butanoyl-CoA <=> CoA + 3-Oxohexanoyl-CoA (R01177, EC 2.3.1.9). Catalysed by acetyl-CoA C-acetyltransferase: JYG23_11205.
- Butanoyl-CoA => Crotonoyl-CoA. Butanoyl-CoA + FAD <=> FADH2 + Crotonoyl-CoA (R01175, EC 1.3.8.1). Catalysed by butyryl-CoA dehydrogenase: JYG23_08425.
- Acetoacetyl-CoA <=> Acetyl-CoA. 2 Acetyl-CoA <=> CoA + Acetoacetyl-CoA (R00238, EC 2.3.1.9). Catalysed by acetyl-CoA C-acetyltransferase: JYG23_11205.
- Aldehyde <=> Fatty acid. Aldehyde + NAD+ + H2O <=> Fatty acid + NADH + H+ (R00631, EC 1.2.1.3). Catalysed by aldehyde dehydrogenase (NAD+): JYG23_12695.
